Pathway: Fatty acid biosynthesis - Klebsiella ornithinolytica S12
KEGG pathway ron00061
Organism: Klebsiella ornithinolytica S12 (Prokaryotes > Bacteria > Enterobacteria > Klebsiella)
Genes are placed on KEGG's reference pathway by orthology. The organism may not use every step.
Class: Metabolism > Lipid metabolism

## Fatty acid biosynthesis, elongation (module M00083, complete in this genome)
(1) Acetyl-[acyl-carrier protein] + Malonyl-[acyl-carrier protein] => Acetoacetyl-[acp]. Acetyl-[acyl-carrier protein] + Malonyl-[acyl-carrier protein] <=> Acetoacetyl-[acp] + CO2 + Acyl-carrier protein (R04355, EC 2.3.1.179, 2.3.1.41). Catalysed by 3-oxoacyl-[acyl-carrier-protein] synthase I: TE10_00825, TE10_20480; 3-oxoacyl-[acyl-carrier-protein] synthase II: TE10_00840, TE10_11360, TE10_18820.
(2) Acetoacetyl-[acp] <=> (3R)-3-Hydroxybutanoyl-[acyl-carrier protein]. (3R)-3-Hydroxybutanoyl-[acyl-carrier protein] + NADP+ <=> Acetoacetyl-[acp] + NADPH + H+ (R04533, EC 1.1.1.100). Catalysed by 3-oxoacyl-[acyl-carrier protein] reductase: fabG (TE10_00835), TE10_07045, fabG (TE10_11350), TE10_23175.
(3) (3R)-3-Hydroxybutanoyl-[acyl-carrier protein] <=> But-2-enoyl-[acyl-carrier protein]. (3R)-3-Hydroxybutanoyl-[acyl-carrier protein] <=> But-2-enoyl-[acyl-carrier protein] + H2O (R04428, EC 4.2.1.59). Catalysed by 3-hydroxyacyl-[acyl-carrier protein] dehydratase / trans-2-decenoyl-[acyl-carrier protein] isomerase: TE10_10595; 3-hydroxyacyl-[acyl-carrier-protein] dehydratase: TE10_06710.
(4) But-2-enoyl-[acyl-carrier protein] <=> Butyryl-[acp]. Butyryl-[acp] + NAD+ <=> But-2-enoyl-[acyl-carrier protein] + NADH + H+ (R04429, EC 1.3.1.9). Catalysed by enoyl-[acyl-carrier protein] reductase I: TE10_12600. Alternatively: Butyryl-[acp] + NADP+ <=> But-2-enoyl-[acyl-carrier protein] + NADPH + H+ (R04430, EC 1.3.1.10). Catalysed by enoyl-[acyl-carrier protein] reductase I: TE10_12600.
(5) Butyryl-[acp] + Malonyl-[acyl-carrier protein] => 3-Oxohexanoyl-[acp]. Butyryl-[acp] + Malonyl-[acyl-carrier protein] <=> 3-Oxohexanoyl-[acp] + CO2 + Acyl-carrier protein (R04952, EC 2.3.1.179, 2.3.1.41). Catalysed by 3-oxoacyl-[acyl-carrier-protein] synthase I: TE10_00825, TE10_20480; 3-oxoacyl-[acyl-carrier-protein] synthase II: TE10_00840, TE10_11360, TE10_18820.
(6) 3-Oxohexanoyl-[acp] <=> (3R)-3-Hydroxyhexanoyl-[acyl-carrier protein]. (3R)-3-Hydroxyhexanoyl-[acyl-carrier protein] + NADP+ <=> 3-Oxohexanoyl-[acp] + NADPH + H+ (R04953, EC 1.1.1.100). Catalysed by 3-oxoacyl-[acyl-carrier protein] reductase: fabG, TE10_07045, TE10_23175.
(7) (3R)-3-Hydroxyhexanoyl-[acyl-carrier protein] <=> trans-Hex-2-enoyl-[acp]. (3R)-3-Hydroxyhexanoyl-[acyl-carrier protein] <=> trans-Hex-2-enoyl-[acp] + H2O (R04954, EC 4.2.1.59). Catalysed by 3-hydroxyacyl-[acyl-carrier protein] dehydratase / trans-2-decenoyl-[acyl-carrier protein] isomerase: TE10_10595; 3-hydroxyacyl-[acyl-carrier-protein] dehydratase: TE10_06710.
(8) trans-Hex-2-enoyl-[acp] <=> Hexanoyl-[acp]. Hexanoyl-[acp] + NAD+ <=> trans-Hex-2-enoyl-[acp] + NADH + H+ (R04955, EC 1.3.1.9). Catalysed by enoyl-[acyl-carrier protein] reductase I: TE10_12600. Alternatively: Hexanoyl-[acp] + NADP+ <=> trans-Hex-2-enoyl-[acp] + NADPH + H+ (R04956, EC 1.3.1.10). Catalysed by enoyl-[acyl-carrier protein] reductase I: TE10_12600.
(9) Hexanoyl-[acp] + Malonyl-[acyl-carrier protein] => 3-Oxooctanoyl-[acp]. Hexanoyl-[acp] + Malonyl-[acyl-carrier protein] <=> 3-Oxooctanoyl-[acp] + CO2 + Acyl-carrier protein (R04957, EC 2.3.1.179, 2.3.1.41). Catalysed by 3-oxoacyl-[acyl-carrier-protein] synthase I: TE10_00825, TE10_20480; 3-oxoacyl-[acyl-carrier-protein] synthase II: TE10_00840, TE10_11360, TE10_18820.
(10) 3-Oxooctanoyl-[acp] <=> (3R)-3-Hydroxyoctanoyl-[acyl-carrier protein]. (3R)-3-Hydroxyoctanoyl-[acyl-carrier protein] + NADP+ <=> 3-Oxooctanoyl-[acp] + NADPH + H+ (R04536, EC 1.1.1.100). Catalysed by 3-oxoacyl-[acyl-carrier protein] reductase: fabG, TE10_07045, TE10_23175.
(11) (3R)-3-Hydroxyoctanoyl-[acyl-carrier protein] <=> trans-Oct-2-enoyl-[acp]. (3R)-3-Hydroxyoctanoyl-[acyl-carrier protein] <=> trans-Oct-2-enoyl-[acp] + H2O (R04537, EC 4.2.1.59). Catalysed by 3-hydroxyacyl-[acyl-carrier protein] dehydratase / trans-2-decenoyl-[acyl-carrier protein] isomerase: TE10_10595; 3-hydroxyacyl-[acyl-carrier-protein] dehydratase: TE10_06710.
(12) trans-Oct-2-enoyl-[acp] <=> Octanoyl-[acp]. Octanoyl-[acp] + NAD+ <=> trans-Oct-2-enoyl-[acp] + NADH + H+ (R04958, EC 1.3.1.9). Catalysed by enoyl-[acyl-carrier protein] reductase I: TE10_12600. Alternatively: Octanoyl-[acp] + NADP+ <=> trans-Oct-2-enoyl-[acp] + NADPH + H+ (R04959, EC 1.3.1.10). Catalysed by enoyl-[acyl-carrier protein] reductase I: TE10_12600.
(13) Octanoyl-[acp] + Malonyl-[acyl-carrier protein] => 3-Oxodecanoyl-[acp]. Octanoyl-[acp] + Malonyl-[acyl-carrier protein] <=> 3-Oxodecanoyl-[acp] + CO2 + Acyl-carrier protein (R04960, EC 2.3.1.179, 2.3.1.41). Catalysed by 3-oxoacyl-[acyl-carrier-protein] synthase I: TE10_00825, TE10_20480; 3-oxoacyl-[acyl-carrier-protein] synthase II: TE10_00840, TE10_11360, TE10_18820.
(14) 3-Oxodecanoyl-[acp] <=> (3R)-3-Hydroxydecanoyl-[acyl-carrier protein]. (3R)-3-Hydroxydecanoyl-[acyl-carrier protein] + NADP+ <=> 3-Oxodecanoyl-[acp] + NADPH (R04534, EC 1.1.1.100). Catalysed by 3-oxoacyl-[acyl-carrier protein] reductase: fabG, TE10_07045, TE10_23175.
(15) (3R)-3-Hydroxydecanoyl-[acyl-carrier protein] <=> trans-Dec-2-enoyl-[acp]. (3R)-3-Hydroxydecanoyl-[acyl-carrier protein] <=> trans-Dec-2-enoyl-[acp] + H2O (R04535, EC 4.2.1.59). Catalysed by 3-hydroxyacyl-[acyl-carrier protein] dehydratase / trans-2-decenoyl-[acyl-carrier protein] isomerase: TE10_10595; 3-hydroxyacyl-[acyl-carrier-protein] dehydratase: TE10_06710.
(16) trans-Dec-2-enoyl-[acp] <=> Decanoyl-[acp]. Decanoyl-[acp] + NAD+ <=> trans-Dec-2-enoyl-[acp] + NADH + H+ (R04961, EC 1.3.1.9). Catalysed by enoyl-[acyl-carrier protein] reductase I: TE10_12600. Alternatively: Decanoyl-[acp] + NADP+ <=> trans-Dec-2-enoyl-[acp] + NADPH + H+ (R04962, EC 1.3.1.10). Catalysed by enoyl-[acyl-carrier protein] reductase I: TE10_12600.
(17) Decanoyl-[acp] + Malonyl-[acyl-carrier protein] => 3-Oxododecanoyl-[acp]. Decanoyl-[acp] + Malonyl-[acyl-carrier protein] <=> 3-Oxododecanoyl-[acp] + CO2 + Acyl-carrier protein (R04963, EC 2.3.1.179, 2.3.1.41). Catalysed by 3-oxoacyl-[acyl-carrier-protein] synthase I: TE10_00825, TE10_20480; 3-oxoacyl-[acyl-carrier-protein] synthase II: TE10_00840, TE10_11360, TE10_18820.
(18) 3-Oxododecanoyl-[acp] <=> (3R)-3-Hydroxydodecanoyl-[acyl-carrier protein]. (3R)-3-Hydroxydodecanoyl-[acyl-carrier protein] + NADP+ <=> 3-Oxododecanoyl-[acp] + NADPH + H+ (R04964, EC 1.1.1.100). Catalysed by 3-oxoacyl-[acyl-carrier protein] reductase: fabG, TE10_07045, TE10_23175.
(19) (3R)-3-Hydroxydodecanoyl-[acyl-carrier protein] <=> trans-Dodec-2-enoyl-[acp]. (3R)-3-Hydroxydodecanoyl-[acyl-carrier protein] <=> trans-Dodec-2-enoyl-[acp] + H2O (R04965, EC 4.2.1.59). Catalysed by 3-hydroxyacyl-[acyl-carrier protein] dehydratase / trans-2-decenoyl-[acyl-carrier protein] isomerase: TE10_10595; 3-hydroxyacyl-[acyl-carrier-protein] dehydratase: TE10_06710.
(20) trans-Dodec-2-enoyl-[acp] <=> Dodecanoyl-[acyl-carrier protein]. Dodecanoyl-[acyl-carrier protein] + NAD+ <=> trans-Dodec-2-enoyl-[acp] + NADH + H+ (R04724, EC 1.3.1.9). Catalysed by enoyl-[acyl-carrier protein] reductase I: TE10_12600. Alternatively: Dodecanoyl-[acyl-carrier protein] + NADP+ <=> trans-Dodec-2-enoyl-[acp] + NADPH + H+ (R04725, EC 1.3.1.10). Catalysed by enoyl-[acyl-carrier protein] reductase I: TE10_12600.
(21) Dodecanoyl-[acyl-carrier protein] + Malonyl-[acyl-carrier protein] => 3-Oxotetradecanoyl-[acp]. Dodecanoyl-[acyl-carrier protein] + Malonyl-[acyl-carrier protein] <=> 3-Oxotetradecanoyl-[acp] + CO2 + Acyl-carrier protein (R04726, EC 2.3.1.179, 2.3.1.41). Catalysed by 3-oxoacyl-[acyl-carrier-protein] synthase I: TE10_00825, TE10_20480; 3-oxoacyl-[acyl-carrier-protein] synthase II: TE10_00840, TE10_11360, TE10_18820.
(22) 3-Oxotetradecanoyl-[acp] <=> (3R)-3-Hydroxytetradecanoyl-[acyl-carrier protein]. (3R)-3-Hydroxytetradecanoyl-[acyl-carrier protein] + NADP+ <=> 3-Oxotetradecanoyl-[acp] + NADPH + H+ (R04566, EC 1.1.1.100). Catalysed by 3-oxoacyl-[acyl-carrier protein] reductase: fabG, TE10_07045, TE10_23175.
(23) (3R)-3-Hydroxytetradecanoyl-[acyl-carrier protein] <=> trans-Tetradec-2-enoyl-[acp]. (3R)-3-Hydroxytetradecanoyl-[acyl-carrier protein] <=> trans-Tetradec-2-enoyl-[acp] + H2O (R04568, EC 4.2.1.59). Catalysed by 3-hydroxyacyl-[acyl-carrier protein] dehydratase / trans-2-decenoyl-[acyl-carrier protein] isomerase: TE10_10595; 3-hydroxyacyl-[acyl-carrier-protein] dehydratase: TE10_06710.
(24) trans-Tetradec-2-enoyl-[acp] <=> Tetradecanoyl-[acp]. Tetradecanoyl-[acp] + NAD+ <=> trans-Tetradec-2-enoyl-[acp] + NADH + H+ (R04966, EC 1.3.1.9). Catalysed by enoyl-[acyl-carrier protein] reductase I: TE10_12600. Alternatively: Tetradecanoyl-[acp] + NADP+ <=> trans-Tetradec-2-enoyl-[acp] + NADPH + H+ (R04967, EC 1.3.1.10). Catalysed by enoyl-[acyl-carrier protein] reductase I: TE10_12600.
(25) Tetradecanoyl-[acp] + Malonyl-[acyl-carrier protein] => 3-Oxohexadecanoyl-[acp]. Tetradecanoyl-[acp] + Malonyl-[acyl-carrier protein] <=> 3-Oxohexadecanoyl-[acp] + CO2 + Acyl-carrier protein (R04968, EC 2.3.1.179, 2.3.1.41). Catalysed by 3-oxoacyl-[acyl-carrier-protein] synthase I: TE10_00825, TE10_20480; 3-oxoacyl-[acyl-carrier-protein] synthase II: TE10_00840, TE10_11360, TE10_18820.
(26) 3-Oxohexadecanoyl-[acp] <=> (3R)-3-Hydroxypalmitoyl-[acyl-carrier protein]. (3R)-3-Hydroxypalmitoyl-[acyl-carrier protein] + NADP+ <=> 3-Oxohexadecanoyl-[acp] + NADPH + H+ (R04543, EC 1.1.1.100). Catalysed by 3-oxoacyl-[acyl-carrier protein] reductase: fabG, TE10_07045, TE10_23175.
(27) (3R)-3-Hydroxypalmitoyl-[acyl-carrier protein] <=> trans-Hexadec-2-enoyl-[acp]. (3R)-3-Hydroxypalmitoyl-[acyl-carrier protein] <=> trans-Hexadec-2-enoyl-[acp] + H2O (R04544, EC 4.2.1.59). Catalysed by 3-hydroxyacyl-[acyl-carrier protein] dehydratase / trans-2-decenoyl-[acyl-carrier protein] isomerase: TE10_10595; 3-hydroxyacyl-[acyl-carrier-protein] dehydratase: TE10_06710.
(28) trans-Hexadec-2-enoyl-[acp] <=> Hexadecanoyl-[acp]. Hexadecanoyl-[acp] + NAD+ <=> trans-Hexadec-2-enoyl-[acp] + NADH + H+ (R04969, EC 1.3.1.9). Catalysed by enoyl-[acyl-carrier protein] reductase I: TE10_12600. Alternatively: Hexadecanoyl-[acp] + NADP+ <=> trans-Hexadec-2-enoyl-[acp] + NADPH + H+ (R04970, EC 1.3.1.10). Catalysed by enoyl-[acyl-carrier protein] reductase I: TE10_12600.

## Fatty acid biosynthesis, initiation (module M00082, complete in this genome)
(1) Acetyl-CoA <=> Malonyl-CoA. ATP + Acetyl-CoA + HCO3- <=> ADP + Orthophosphate + Malonyl-CoA (R00742, EC 6.4.1.2). Catalysed by acetyl-CoA carboxylase, biotin carboxylase subunit: TE10_25280; acetyl-CoA carboxylase carboxyl transferase subunit alpha: TE10_06735; acetyl-CoA carboxylase carboxyl transferase subunit beta: TE10_20445; acetyl-CoA carboxylase biotin carboxyl carrier protein: TE10_25275.
(2) Malonyl-CoA => Malonyl-[acyl-carrier protein]. Malonyl-CoA + Acyl-carrier protein <=> CoA + Malonyl-[acyl-carrier protein] (R01626, EC 2.3.1.39). Catalysed by [acyl-carrier-protein] S-malonyltransferase: TE10_11345.
(3) From the substrate of step 1: Acetyl-CoA => Acetyl-[acyl-carrier protein]. Reaction R01624. No gene is listed for this step.
(4) Acetyl-[acyl-carrier protein] + Malonyl-[acyl-carrier protein] => Acetoacetyl-[acp]. Reaction R04355 (TE10_00825, TE10_20480, TE10_00840, TE10_11360, TE10_18820), as in step 1 of module M00083.
Alternative to steps 3-4: Acetyl-CoA + Malonyl-[acyl-carrier protein] => Acetoacetyl-[acp]. Acetyl-CoA + Malonyl-[acyl-carrier protein] <=> Acetoacetyl-[acp] + CoA + CO2 (R10707, EC 2.3.1.180). Catalysed by 3-oxoacyl-[acyl-carrier-protein] synthase III: TE10_11340.

## Further reactions
Hexadecanoic acid => Palmitoyl-CoA. ATP + Hexadecanoic acid + CoA <=> AMP + Palmitoyl-CoA + Diphosphate (R01280, EC 6.2.1.3). Catalysed by long-chain-fatty-acid---CoA ligase: TE10_18120.
Acyl-[acyl-carrier protein] + Malonyl-[acyl-carrier protein] => 3-Oxoacyl-[acyl-carrier protein]. Acyl-[acyl-carrier protein] + Malonyl-[acyl-carrier protein] <=> 3-Oxoacyl-[acyl-carrier protein] + CO2 + Acyl-carrier protein (R02768, EC 2.3.1.179, 2.3.1.41). Catalysed by 3-oxoacyl-[acyl-carrier-protein] synthase I: TE10_00825, TE10_20480; 3-oxoacyl-[acyl-carrier-protein] synthase II: TE10_00840, TE10_11360, TE10_18820.
3-Oxoacyl-[acyl-carrier protein] <=> (3R)-3-Hydroxyacyl-[acyl-carrier protein]. (3R)-3-Hydroxyacyl-[acyl-carrier protein] + NADP+ <=> 3-Oxoacyl-[acyl-carrier protein] + NADPH + H+ (R02767, EC 1.1.1.100). Catalysed by 3-oxoacyl-[acyl-carrier protein] reductase: fabG, TE10_07045, TE10_23175.
(3R)-3-Hydroxyacyl-[acyl-carrier protein] <=> trans-2,3-Dehydroacyl-[acyl-carrier protein]. (3R)-3-Hydroxyacyl-[acyl-carrier protein] <=> trans-2,3-Dehydroacyl-[acyl-carrier protein] + H2O (R10208, EC 4.2.1.59). Catalysed by 3-hydroxyacyl-[acyl-carrier protein] dehydratase / trans-2-decenoyl-[acyl-carrier protein] isomerase: TE10_10595; 3-hydroxyacyl-[acyl-carrier-protein] dehydratase: TE10_06710.
trans-2,3-Dehydroacyl-[acyl-carrier protein] <=> Acyl-[acyl-carrier protein]. Acyl-[acyl-carrier protein] + NAD+ <=> trans-2,3-Dehydroacyl-[acyl-carrier protein] + NADH + H+ (R01403, EC 1.3.1.9). Catalysed by enoyl-[acyl-carrier protein] reductase I: TE10_12600.
trans-2,3-Dehydroacyl-[acyl-carrier protein] <=> Acyl-[acyl-carrier protein]. Acyl-[acyl-carrier protein] + NADP+ <=> trans-2,3-Dehydroacyl-[acyl-carrier protein] + NADPH + H+ (R01404, EC 1.3.1.10). Catalysed by enoyl-[acyl-carrier protein] reductase I: TE10_12600.
Hexadecanoyl-[acp] + Malonyl-[acyl-carrier protein] => 3-Oxostearoyl-[acp]. Hexadecanoyl-[acp] + Malonyl-[acyl-carrier protein] <=> 3-Oxostearoyl-[acp] + Acyl-carrier protein + CO2 (R07762, EC 2.3.1.179, 2.3.1.41). Catalysed by 3-oxoacyl-[acyl-carrier-protein] synthase I: TE10_00825, TE10_20480; 3-oxoacyl-[acyl-carrier-protein] synthase II: TE10_00840, TE10_11360, TE10_18820.
3-Oxostearoyl-[acp] <=> (3R)-3-Hydroxyoctadecanoyl-[acyl-carrier protein]. 3-Oxostearoyl-[acp] + NADPH + H+ <=> (3R)-3-Hydroxyoctadecanoyl-[acyl-carrier protein] + NADP+ (R07763, EC 1.1.1.100). Catalysed by 3-oxoacyl-[acyl-carrier protein] reductase: fabG, TE10_07045, TE10_23175.
(3R)-3-Hydroxyoctadecanoyl-[acyl-carrier protein] <=> (2E)-Octadecenoyl-[acp]. (3R)-3-Hydroxyoctadecanoyl-[acyl-carrier protein] <=> (2E)-Octadecenoyl-[acp] + H2O (R07764, EC 2.3.1.-, 4.2.1.-). Catalysed by 3-hydroxyacyl-[acyl-carrier-protein] dehydratase: TE10_06710.
(2E)-Octadecenoyl-[acp] <=> Octadecanoyl-[acyl-carrier protein]. (2E)-Octadecenoyl-[acp] + NADH + H+ <=> Octadecanoyl-[acyl-carrier protein] + NAD+ (R07765, EC 1.3.1.9). Catalysed by enoyl-[acyl-carrier protein] reductase I: TE10_12600.
trans-Dec-2-enoyl-[acp] <=> cis-Dec-3-enoyl-[acp] (R07639, EC 5.3.3.14). Catalysed by 3-hydroxyacyl-[acyl-carrier protein] dehydratase / trans-2-decenoyl-[acyl-carrier protein] isomerase: TE10_10595.
Long-chain fatty acid => Long-chain acyl-CoA. ATP + Long-chain fatty acid + CoA <=> AMP + Diphosphate + Long-chain acyl-CoA (R00390, EC 6.2.1.3). Catalysed by long-chain-fatty-acid---CoA ligase: TE10_18120.

## Other genes on the map
TE10_00775: acyl carrier protein [K02078]
TE10_00780: acyl carrier protein [K02078]
TE10_11355: acyl carrier protein [K02078]

## Compounds on the reference map, across all species
Acetyl-CoA; Malonyl-CoA; Palmitoyl-CoA; Acyl-[acyl-carrier protein]; Acyl-carrier protein; Hexadecanoic acid; Malonate; Long-chain fatty acid; 3-Oxoacyl-[acyl-carrier protein]; trans-2,3-Dehydroacyl-[acyl-carrier protein]; (9Z)-Octadecenoic acid; Oleoyl-[acyl-carrier protein]; Malonyl-[acyl-carrier protein]; (3R)-3-Hydroxyacyl-[acyl-carrier protein]; Octadecanoic acid; Decanoic acid; Dodecanoic acid; Long-chain acyl-CoA; Acetyl-[acyl-carrier protein]; Octadecanoyl-[acyl-carrier protein]; cis-Dec-3-enoyl-[acp]; But-2-enoyl-[acyl-carrier protein]; (3R)-3-Hydroxybutanoyl-[acyl-carrier protein]; (3R)-3-Hydroxydecanoyl-[acyl-carrier protein]; (3R)-3-Hydroxyoctanoyl-[acyl-carrier protein]; (3R)-3-Hydroxypalmitoyl-[acyl-carrier protein]; (3R)-3-Hydroxytetradecanoyl-[acyl-carrier protein]; Dodecanoyl-[acyl-carrier protein]; Acetoacetyl-[acp]; Butyryl-[acp]; 3-Oxohexanoyl-[acp]; (3R)-3-Hydroxyhexanoyl-[acyl-carrier protein]; trans-Hex-2-enoyl-[acp]; Hexanoyl-[acp]; 3-Oxooctanoyl-[acp]; trans-Oct-2-enoyl-[acp]; Octanoyl-[acp]; 3-Oxodecanoyl-[acp]; trans-Dec-2-enoyl-[acp]; Decanoyl-[acp]; 3-Oxododecanoyl-[acp]; (3R)-3-Hydroxydodecanoyl-[acyl-carrier protein]; trans-Dodec-2-enoyl-[acp]; 3-Oxotetradecanoyl-[acp]; trans-Tetradec-2-enoyl-[acp]; Tetradecanoyl-[acp]; 3-Oxohexadecanoyl-[acp]; trans-Hexadec-2-enoyl-[acp]; Hexadecanoyl-[acp]; Octanoic acid; Tetradecanoic acid; (9Z)-Hexadecenoic acid; 3-Oxostearoyl-[acp]; (3R)-3-Hydroxyoctadecanoyl-[acyl-carrier protein]; (2E)-Octadecenoyl-[acp]; Hexadecenoyl-[acyl-carrier protein]; Long-chain acyl-[acyl-carrier protein]; n-7 Unsaturated acyl-[acyl-carrier protein]

## Modules complete in this genome
beta-Oxidation, acyl-CoA synthesis (M00086)
Fatty acid biosynthesis, initiation (M00082)
Fatty acid biosynthesis, elongation (M00083)

## Related pathways
Citrate cycle (TCA cycle); Fatty acid degradation; beta-Alanine metabolism; Glycerolipid metabolism; Glycerophospholipid metabolism; Pyruvate metabolism; Lipoic acid metabolism
